AGORA2 Pseudomonas mendocina NEB698: Pentose and glucuronate interconversions
Organism: Pseudomonas mendocina NEB698
5 reactions and 4 genes.
Reactions are grouped by the subsystem they have in other AGORA2 strains.

1. 2,5-dioxopentanoate:NADP+ 5-oxidoreductase, EC 1.2.1.3, 1.2.1.26
   2,5-Dioxopentanoate + H2O + NADP+ ⇌ 2-Oxoglutarate + 2 H+ + NADPH  (cytoplasm)
   Genes: C7A17_RS17910 or C7A17_RS08985

2. arabinose-5-phosphate isomerase, EC 5.3.1.13
   D-ribulose 5-phosphate(2-) ⇌ D-Arabinose 5-phosphate  (cytoplasm)
   Genes: C7A17_RS05805

3. altronate hydrolase, EC 4.2.1.7
   D-Altronate → 2-Dehydro-3-deoxy-D-gluconate + H2O  (cytoplasm)
   Genes: C7A17_RS09070

4. L-arabinose isomerase, EC 5.3.1.4
   L-arabinose ⇌ L-Ribulose  (cytoplasm)

5. L-ribulose-phosphate 4-epimerase, EC 5.1.3.4
   L-Ribulose 5-phosphate ⇌ D-xylulose 5-phosphate(2-)  (cytoplasm)

Genes: C7A17_RS17910, C7A17_RS08985, C7A17_RS05805, C7A17_RS09070